One subsystem of EMBL GEMs Prevotella paludivivens DSM 17968 JCM 13650, a genome-scale metabolic model of Prevotella paludivivens DSM 17968 JCM 13650: 6 reactions and 4 genes.
The model file names no subsystems; reactions are grouped by the subsystem or pathway that their identifiers have in BiGG, VMH, KEGG or MetaCyc, so a group may be only a fragment of its pathway.

reaction | equation | compartment | EC | gene rule | PMID
Alpha-glucuronidase, de-branching xylan | H2O + Xylan (4 backbone units, 1 glcur side chain) <-> D-Glucuronate + Xylotetraose | cytosol | - | WP_018462681.1 | -
Exo-xylosidase | 3 H2O + Xylotetraose <-> 4 D-Xylose | cytosol | - | WP_025882800.1 or WP_026234341.1 | -
Exo-xylosidase | 2 H2O + Xylotriose <-> 3 D-Xylose | cytosol | - | WP_025882800.1 or WP_026234341.1 | -
Exo-xylosidase | H2O + Xylobiose <-> 2 D-Xylose | cytosol | - | WP_025882800.1 or WP_026234341.1 | -
Xylanase (endo-acting) (extracellular) | H2O + Xylan (12 backbone units, 3 glcur side chain) -> Xylan (4 backbone units, 1 glcur side chain) + Xylan (8 backbone units, 2 glcur side chain) | extracellular space | - | WP_018462685.1 | -
Xylanase (endo-acting) (extracellular) | H2O + Xylan (8 backbone units, 2 glcur side chain) -> 2 Xylan (4 backbone units, 1 glcur side chain) | extracellular space | - | WP_018462685.1 | -

Genes: WP_018462681.1, WP_018462685.1, WP_025882800.1, WP_026234341.1

Subsystem: Xylan Metabolism